Entner-Doudoroff pathway in Atlantibacter hermannii NBRC 105704

Class: Carbohydrate metabolism. Proteins placed by automatic annotation (unreviewed entries).

Member: phosphogluconate dehydratase (EC 4.2.1.12). Genes: edd (EH105704_01_03440, H5UWQ4)
  6-phospho-D-gluconate = 2-dehydro-3-deoxy-6-phospho-D-gluconate + H2O [RHEA:17277]
